One subsystem of EMBL GEMs Halomonas salina B6, a genome-scale metabolic model of Halomonas salina B6: 177 reactions and 25 genes (part 1 of 2).
The model file names no subsystems; reactions are grouped by the subsystem or pathway that their identifiers have in BiGG, VMH, KEGG or MetaCyc, so a group may be only a fragment of its pathway.

reaction | equation | compartment | EC | gene rule | PMID
Acyl-(acyl carrier protein):phosphate acyltransferase (C12:0) | Dodecanoyl-ACP (n-C12:0ACP) + H+ + Phosphate => Acyl carrier protein + Dodecanoly-phosphate (n-C12:0) | cytosol | - | WP_008956801.1 and WP_040187493.1 | -
Acyl-phosphate:glycerol-3-phosphate acyltransferase (C12:0) | Dodecanoly-phosphate (n-C12:0) + Glycerol 3-phosphate => 1-dodecanoyl-sn-glycerol 3-phosphate + H+ + Phosphate | cytosol | - | WP_098180687.1 | -
1-tetradecanoyl-sn-glycerol 3-phosphate O-acyltransferase (n-C12:0) | 1-dodecanoyl-sn-glycerol 3-phosphate + Dodecanoyl-ACP (n-C12:0ACP) => Acyl carrier protein + 1,2-didodecanoyl-sn-glycerol 3-phosphate | cytosol | 2.3.1.51 | WP_040183091.1 | -
CDP-diacylglycerol synthetase (n-C12:0) | CTP + H+ + 1,2-didodecanoyl-sn-glycerol 3-phosphate => CDP-1,2-didodecanoylglycerol + Diphosphate | cytosol | 2.7.7.41 | WP_040185033.1 | -
Phosphatidylglycerol synthase (n-C12:0) | CDP-1,2-didodecanoylglycerol + Glycerol 3-phosphate => CMP + H+ + Phosphatidylglycerophosphate (didodecanoyl, n-C12:0) | cytosol | 2.7.8.5 | WP_040187184.1 | -
Phosphatidylglycerol phosphate phosphatase (n-C14:0) | H2O + Phosphatidylglycerophosphate (didodecanoyl, n-C12:0) => Phosphatidylglycerol (didodecanoyl, n-C12:0) + Phosphate | cytosol | 3.1.3.27 | WP_040184754.1 or WP_040185657.1 or WP_098180623.1 | -
Phosphatidylserine syntase (n-C12:0) | CDP-1,2-didodecanoylglycerol + L-Serine => CMP + H+ + Phosphatidylserine (didodecanoyl, n-C12:0) | cytosol | 2.7.8.8 | WP_040183024.1 | -
Phosphatidylserine decarboxylase (n-C12:0) | H+ + Phosphatidylserine (didodecanoyl, n-C12:0) => CO2 + Phosphatidylethanolamine (didodecanoyl, n-C12:0) | cytosol | 4.1.1.65 | WP_040187898.1 | -
Phosphatidate phosphatase (n-C12:0) | H2O + 1,2-didodecanoyl-sn-glycerol 3-phosphate => 1,2-Diacyl-sn-glycerol (didodecanoyl, n-C12:0) + Phosphate | cytosol | - | - | -
Diacylglycerol kinase (n-C12:0) | 1,2-Diacyl-sn-glycerol (didodecanoyl, n-C12:0) + ATP => ADP + H+ + 1,2-didodecanoyl-sn-glycerol 3-phosphate | cytosol | - | WP_040183995.1 | -
Acylphosphatase (C12:0) | Dodecanoly-phosphate (n-C12:0) + H2O => Dodecanoate (n-C12:0) + 2 H+ + Phosphate | cytosol | - | WP_040186692.1 | -
2-acyl-glycerophospho-ethanolamine acyltransferase (n-C12:0) | 2-Acyl-sn-glycero-3-phosphoethanolamine (n-C12:0) + ATP + Dodecanoate (n-C12:0) => AMP + Phosphatidylethanolamine (didodecanoyl, n-C12:0) + Diphosphate | cytosol | - | WP_082042581.1 | -
2-acyl-glycerophospho-glycerol acyltransferase (n-C12:0) | 2-Acyl-sn-glycero-3-phosphoglycerol (n-C12:0) + ATP + Dodecanoate (n-C12:0) => AMP + Phosphatidylglycerol (didodecanoyl, n-C12:0) + Diphosphate | cytosol | - | WP_082042581.1 | -
Acyl-(acyl carrier protein):phosphate acyltransferase (C14:0) | H+ + Myristoyl-ACP (n-C14:0ACP) + Phosphate => Acyl carrier protein + Tetradecanoyl-phosphate (n-C14:0) | cytosol | - | WP_008956801.1 and WP_040187493.1 | -
Acyl-phosphate:glycerol-3-phosphate acyltransferase (C14:0) | Glycerol 3-phosphate + Tetradecanoyl-phosphate (n-C14:0) => 1-tetradecanoyl-sn-glycerol 3-phosphate + H+ + Phosphate | cytosol | - | WP_098180687.1 | -
1-tetradecanoyl-sn-glycerol 3-phosphate O-acyltransferase (n-C14:0) | 1-tetradecanoyl-sn-glycerol 3-phosphate + Myristoyl-ACP (n-C14:0ACP) => Acyl carrier protein + 1,2-ditetradecanoyl-sn-glycerol 3-phosphate | cytosol | 2.3.1.51 | WP_040183091.1 | -
CDP-diacylglycerol synthetase (n-C14:0) | CTP + H+ + 1,2-ditetradecanoyl-sn-glycerol 3-phosphate => CDP-1,2-ditetradecanoylglycerol + Diphosphate | cytosol | 2.7.7.41 | WP_040185033.1 | -
Phosphatidylglycerol synthase (n-C14:0) | CDP-1,2-ditetradecanoylglycerol + Glycerol 3-phosphate => CMP + H+ + Phosphatidylglycerophosphate (ditetradecanoyl, n-C14:0) | cytosol | - | WP_040187184.1 | -
Phosphatidylglycerol phosphate phosphatase (n-C14:0) | H2O + Phosphatidylglycerophosphate (ditetradecanoyl, n-C14:0) => Phosphatidylglycerol (ditetradecanoyl, n-C14:0) + Phosphate | cytosol | - | WP_040185657.1 or WP_098180623.1 | -
Phosphatidylserine syntase (n-C14:0) | CDP-1,2-ditetradecanoylglycerol + L-Serine => CMP + H+ + Phosphatidylserine (ditetradecanoyl, n-C14:0) | cytosol | - | - | -
Phosphatidylserine decarboxylase (n-C14:0) | H+ + Phosphatidylserine (ditetradecanoyl, n-C14:0) => CO2 + Phosphatidylethanolamine (ditetradecanoyl, n-C14:0) | cytosol | - | - | -
Phosphatidate phosphatase (n-C14:0) | H2O + 1,2-ditetradecanoyl-sn-glycerol 3-phosphate => 1,2-Diacyl-sn-glycerol (ditetradecanoyl, n-C14:0) + Phosphate | cytosol | - | - | -
Diacylglycerol kinase (n-C14:0) | 1,2-Diacyl-sn-glycerol (ditetradecanoyl, n-C14:0) + ATP => ADP + H+ + 1,2-ditetradecanoyl-sn-glycerol 3-phosphate | cytosol | - | WP_040183995.1 | -
Acylphosphatase (C14:0) | H2O + Tetradecanoyl-phosphate (n-C14:0) => 2 H+ + Phosphate + Tetradecanoate (n-C14:0) | cytosol | - | WP_040186692.1 | -
2-acyl-glycerophospho-ethanolamine acyltransferase (n-C14:0) | 2-Acyl-sn-glycero-3-phosphoethanolamine (n-C14:0) + ATP + Tetradecanoate (n-C14:0) => AMP + Phosphatidylethanolamine (ditetradecanoyl, n-C14:0) + Diphosphate | cytosol | - | WP_082042581.1 | -
2-acyl-glycerophospho-glycerol acyltransferase (n-C14:0) | 2-Acyl-sn-glycero-3-phosphoglycerol (n-C14:0) + ATP + Tetradecanoate (n-C14:0) => AMP + Phosphatidylglycerol (ditetradecanoyl, n-C14:0) + Diphosphate | cytosol | - | WP_082042581.1 | -
Acyl-(acyl carrier protein):phosphate acyltransferase (C14:1) | H+ + Phosphate + Cis-tetradec-7-enoyl-[acyl-carrier protein] (n-C14:1) => Acyl carrier protein + Tetradecanoyl-phosphate (n-C14:1) | cytosol | - | WP_008956801.1 and WP_040187493.1 | -
Acyl-phosphate:glycerol-3-phosphate acyltransferase (C14:1) | Glycerol 3-phosphate + Tetradecanoyl-phosphate (n-C14:1) => 1-tetradec-7-enoyl-sn-glycerol 3-phosphate + H+ + Phosphate | cytosol | - | WP_098180687.1 | -
1-tetradec-7-enoyl-sn-glycerol 3-phosphate O-acyltransferase (n-C14:1) | 1-tetradec-7-enoyl-sn-glycerol 3-phosphate + Cis-tetradec-7-enoyl-[acyl-carrier protein] (n-C14:1) => Acyl carrier protein + 1,2-ditetradec-7-enoyl-sn-glycerol 3-phosphate | cytosol | 2.3.1.51 | WP_040183091.1 | -
CDP-diacylglycerol synthetase (n-C14:1) | CTP + H+ + 1,2-ditetradec-7-enoyl-sn-glycerol 3-phosphate => CDP-1,2-ditetradec-7-enoylglycerol + Diphosphate | cytosol | 2.7.7.41 | WP_040185033.1 | -
Phosphatidylglycerol synthase (n-C14:1) | CDP-1,2-ditetradec-7-enoylglycerol + Glycerol 3-phosphate => CMP + H+ + Phosphatidylglycerophosphate (ditetradec-7-enoyl, n-C14:1) | cytosol | - | WP_040187184.1 | -
Phosphatidylglycerol phosphate phosphatase (n-C14:1) | H2O + Phosphatidylglycerophosphate (ditetradec-7-enoyl, n-C14:1) => Phosphatidylglycerol (ditetradec-7-enoyl, n-C14:1) + Phosphate | cytosol | - | WP_040185657.1 or WP_098180623.1 | -
Phosphatidylserine syntase (n-C14:1) | CDP-1,2-ditetradec-7-enoylglycerol + L-Serine => CMP + H+ + Phosphatidylserine (ditetradec-7-enoyl, n-C14:1) | cytosol | - | - | -
Phosphatidylserine decarboxylase (n-C14:1) | H+ + Phosphatidylserine (ditetradec-7-enoyl, n-C14:1) => CO2 + Phosphatidylethanolamine (ditetradec-7-enoyl, n-C14:1) | cytosol | - | - | -
Phosphatidate phosphatase (n-C14:1) | H2O + 1,2-ditetradec-7-enoyl-sn-glycerol 3-phosphate => 1,2-Diacyl-sn-glycerol (ditetradec-7-enoyl, n-C14:1) + Phosphate | cytosol | - | - | -
Diacylglycerol kinase (n-C14:1) | 1,2-Diacyl-sn-glycerol (ditetradec-7-enoyl, n-C14:1) + ATP => ADP + H+ + 1,2-ditetradec-7-enoyl-sn-glycerol 3-phosphate | cytosol | - | WP_040183995.1 | -
Acylphosphatase (C14:1) | H2O + Tetradecanoyl-phosphate (n-C14:1) => 2 H+ + Phosphate + Tetradecenoate (n-C14:1) | cytosol | - | WP_040186692.1 | -
2-acyl-glycerophospho-ethanolamine acyltransferase (n-C14:1) | 2-Acyl-sn-glycero-3-phosphoethanolamine (n-C14:1) + ATP + Tetradecenoate (n-C14:1) => AMP + Phosphatidylethanolamine (ditetradec-7-enoyl, n-C14:1) + Diphosphate | cytosol | - | WP_082042581.1 | -
2-acyl-glycerophospho-glycerol acyltransferase (n-C14:1) | 2-Acyl-sn-glycero-3-phosphoglycerol (n-C14:1) + ATP + Tetradecenoate (n-C14:1) => AMP + Phosphatidylglycerol (ditetradec-7-enoyl, n-C14:1) + Diphosphate | cytosol | - | WP_082042581.1 | -
Acyl-(acyl carrier protein):phosphate acyltransferase (C16:0) | H+ + Palmitoyl-ACP (n-C16:0ACP) + Phosphate => Acyl carrier protein + Hexadecanoyl-phosphate (n-C16:0) | cytosol | - | WP_008956801.1 and WP_040187493.1 | -
Acyl-phosphate:glycerol-3-phosphate acyltransferase (C16:0) | Glycerol 3-phosphate + Hexadecanoyl-phosphate (n-C16:0) => 1-hexadecanoyl-sn-glycerol 3-phosphate + H+ + Phosphate | cytosol | - | WP_098180687.1 | -
1-hexadecanoyl-sn-glycerol 3-phosphate O-acyltransferase (n-C16:0) | 1-hexadecanoyl-sn-glycerol 3-phosphate + Palmitoyl-ACP (n-C16:0ACP) => Acyl carrier protein + 1,2-dihexadecanoyl-sn-glycerol 3-phosphate | cytosol | 2.3.1.51 | WP_040183091.1 | -
CDP-diacylglycerol synthetase (n-C16:0) | CTP + H+ + 1,2-dihexadecanoyl-sn-glycerol 3-phosphate => CDP-1,2-dihexadecanoylglycerol + Diphosphate | cytosol | 2.7.7.41 | WP_040185033.1 | -
CDPPT160 | CDP-1,2-dihexadecanoylglycerol + Myo-Inositol => CMP + H+ + Phosphatidyl 1D myo inositol | cytosol | - | - | -
Phosphatidylglycerol synthase (n-C16:0) | CDP-1,2-dihexadecanoylglycerol + Glycerol 3-phosphate => CMP + H+ + Phosphatidylglycerophosphate (dihexadecanoyl, n-C16:0) | cytosol | 2.7.8.5 | WP_040187184.1 | -
Phosphatidylglycerol phosphate phosphatase (n-C16:0) | H2O + Phosphatidylglycerophosphate (dihexadecanoyl, n-C16:0) => Phosphatidylglycerol (dihexadecanoyl, n-C16:0) + Phosphate | cytosol | 3.1.3.27 | WP_040184754.1 or WP_040185657.1 or WP_098180623.1 | -
Phosphatidylserine syntase (n-C16:0) | CDP-1,2-dihexadecanoylglycerol + L-Serine => CMP + H+ + Phosphatidylserine (dihexadecanoyl, n-C16:0) | cytosol | 2.7.8.8 | WP_040183024.1 | -
Phosphatidylserine decarboxylase (n-C16:0) | H+ + Phosphatidylserine (dihexadecanoyl, n-C16:0) => CO2 + Phosphatidylethanolamine (dihexadecanoyl, n-C16:0) | cytosol | 4.1.1.65 | WP_040187898.1 | -
Acylphosphatase (C16:0) | H2O + Hexadecanoyl-phosphate (n-C16:0) => 2 H+ + Hexadecanoate (n-C16:0) + Phosphate | cytosol | - | WP_040186692.1 | -
2-acyl-glycerophospho-ethanolamine acyltransferase (n-C16:0) | 2-Acyl-sn-glycero-3-phosphoethanolamine (n-C16:0) + ATP + Hexadecanoate (n-C16:0) => AMP + Phosphatidylethanolamine (dihexadecanoyl, n-C16:0) + Diphosphate | cytosol | 2.3.1.40 | WP_082042581.1 | -
2-acyl-glycerophospho-glycerol acyltransferase (n-C16:0) | 2-Acyl-sn-glycero-3-phosphoglycerol (n-C16:0) + ATP + Hexadecanoate (n-C16:0) => AMP + Phosphatidylglycerol (dihexadecanoyl, n-C16:0) + Diphosphate | cytosol | - | WP_082042581.1 | -
Acyl-(acyl carrier protein):phosphate acyltransferase (C16:1) | H+ + Cis-hexadec-9-enoyl-[acyl-carrier protein] (n-C16:1) + Phosphate => Acyl carrier protein + Hexadecanoyl-phosphate (n-C16:1) | cytosol | - | WP_008956801.1 and WP_040187493.1 | -
Acyl-phosphate:glycerol-3-phosphate acyltransferase (C16:1) | Glycerol 3-phosphate + Hexadecanoyl-phosphate (n-C16:1) => 1-hexadec-9-enoyl-sn-glycerol 3-phosphate + H+ + Phosphate | cytosol | - | WP_098180687.1 | -
1-hexadec-7-enoyl-sn-glycerol 3-phosphate O-acyltransferase (n-C16:1) | 1-hexadec-9-enoyl-sn-glycerol 3-phosphate + Cis-hexadec-9-enoyl-[acyl-carrier protein] (n-C16:1) => Acyl carrier protein + 1,2-dihexadec-9-enoyl-sn-glycerol 3-phosphate | cytosol | 2.3.1.51 | WP_040183091.1 | -
CDP-diacylglycerol synthetase (n-C16:1) | CTP + H+ + 1,2-dihexadec-9-enoyl-sn-glycerol 3-phosphate => CDP-1,2-dihexadec-9-enoylglycerol + Diphosphate | cytosol | 2.7.7.41 | WP_040185033.1 | -
Phosphatidylglycerol synthase (n-C16:1) | CDP-1,2-dihexadec-9-enoylglycerol + Glycerol 3-phosphate => CMP + H+ + Phosphatidylglycerophosphate (dihexadec-9-enoyl, n-C16:1) | cytosol | 2.7.8.5 | WP_040187184.1 | -
Phosphatidylglycerol phosphate phosphatase (n-C16:1) | H2O + Phosphatidylglycerophosphate (dihexadec-9-enoyl, n-C16:1) => Phosphatidylglycerol (dihexadec-9-enoyl, n-C16:1) + Phosphate | cytosol | 3.1.3.27 | WP_040184754.1 or WP_040185657.1 or WP_098180623.1 | -
Phosphatidylserine syntase (n-C16:1) | CDP-1,2-dihexadec-9-enoylglycerol + L-Serine => CMP + H+ + Phosphatidylserine (dihexadec-9-enoyl, n-C16:1) | cytosol | 2.7.8.8 | WP_040183024.1 | -
Phosphatidylserine decarboxylase (n-C16:1) | H+ + Phosphatidylserine (dihexadec-9-enoyl, n-C16:1) => CO2 + Phosphatidylethanolamine (dihexadec-9enoyl, n-C16:1) | cytosol | 4.1.1.65 | WP_040187898.1 | -
Phosphatidate phosphatase (n-C16:1) | H2O + 1,2-dihexadec-9-enoyl-sn-glycerol 3-phosphate => 1,2-Diacyl-sn-glycerol (dihexadec-9-enoyl, n-C16:1) + Phosphate | cytosol | - | - | -
Diacylglycerol kinase (n-C16:1) | 1,2-Diacyl-sn-glycerol (dihexadec-9-enoyl, n-C16:1) + ATP => ADP + H+ + 1,2-dihexadec-9-enoyl-sn-glycerol 3-phosphate | cytosol | - | WP_040183995.1 | -
Acylphosphatase (C16:1) | H2O + Hexadecanoyl-phosphate (n-C16:1) => 2 H+ + Hexadecenoate (n-C16:1) + Phosphate | cytosol | - | WP_040186692.1 | -
2-acyl-glycerophospho-ethanolamine acyltransferase (n-C16:1) | 2-Acyl-sn-glycero-3-phosphoethanolamine (n-C16:1) + ATP + Hexadecenoate (n-C16:1) => AMP + Phosphatidylethanolamine (dihexadec-9enoyl, n-C16:1) + Diphosphate | cytosol | - | WP_082042581.1 | -
2-acyl-glycerophospho-glycerol acyltransferase (n-C16:1) | 2-Acyl-sn-glycero-3-phosphoglycerol (n-C16:1) + ATP + Hexadecenoate (n-C16:1) => AMP + Phosphatidylglycerol (dihexadec-9-enoyl, n-C16:1) + Diphosphate | cytosol | - | WP_082042581.1 | -
Acyl-(acyl carrier protein):phosphate acyltransferase (C18:0) | H+ + Octadecanoyl-ACP (n-C18:0ACP) + Phosphate => Acyl carrier protein + Octadecanoyl-phosphate (n-C18:0) | cytosol | - | WP_008956801.1 and WP_040187493.1 | -
Acyl-phosphate:glycerol-3-phosphate acyltransferase (C18:0) | Glycerol 3-phosphate + Octadecanoyl-phosphate (n-C18:0) => 1-octadecanoyl-sn-glycerol 3-phosphate + H+ + Phosphate | cytosol | - | WP_098180687.1 | -
1-octadecanoyl-sn-glycerol 3-phosphate O-acyltransferase (n-C18:0) | 1-octadecanoyl-sn-glycerol 3-phosphate + Octadecanoyl-ACP (n-C18:0ACP) => Acyl carrier protein + 1,2-dioctadecanoyl-sn-glycerol 3-phosphate | cytosol | 2.3.1.51 | WP_040183091.1 | -
CDP-diacylglycerol synthetase (n-C18:0) | CTP + H+ + 1,2-dioctadecanoyl-sn-glycerol 3-phosphate => CDP-1,2-dioctadecanoylglycerol + Diphosphate | cytosol | 2.7.7.41 | WP_040185033.1 | -
Phosphatidylglycerol synthase (n-C18:0) | CDP-1,2-dioctadecanoylglycerol + Glycerol 3-phosphate => CMP + H+ + Phosphatidylglycerophosphate (dioctadecanoyl, n-C18:0) | cytosol | 2.7.8.5 | WP_040187184.1 | -
Phosphatidylglycerol phosphate phosphatase (n-C18:0) | H2O + Phosphatidylglycerophosphate (dioctadecanoyl, n-C18:0) => Phosphatidylglycerol (dioctadecanoyl, n-C18:0) + Phosphate | cytosol | 3.1.3.27 | WP_040184754.1 or WP_040185657.1 or WP_098180623.1 | -
Phosphatidylserine syntase (n-C18:0) | CDP-1,2-dioctadecanoylglycerol + L-Serine => CMP + H+ + Phosphatidylserine (dioctadecanoyl, n-C18:0) | cytosol | 2.7.8.8 | WP_040183024.1 | -
Phosphatidylserine decarboxylase (n-C18:0) | H+ + Phosphatidylserine (dioctadecanoyl, n-C18:0) => CO2 + Phosphatidylethanolamine (dioctadecanoyl, n-C18:0) | cytosol | 4.1.1.65 | WP_040187898.1 | -
Phosphatidate phosphatase (n-C18:0) | H2O + 1,2-dioctadecanoyl-sn-glycerol 3-phosphate => 1,2-Diacyl-sn-glycerol (dioctadecanoyl, n-C18:0) + Phosphate | cytosol | - | - | -
Diacylglycerol kinase (n-C18:0) | 1,2-Diacyl-sn-glycerol (dioctadecanoyl, n-C18:0) + ATP => ADP + H+ + 1,2-dioctadecanoyl-sn-glycerol 3-phosphate | cytosol | - | WP_040183995.1 | -
Acylphosphatase (C18:0) | H2O + Octadecanoyl-phosphate (n-C18:0) => 2 H+ + Octadecanoate (n-C18:0) + Phosphate | cytosol | - | WP_040186692.1 | -
2-acyl-glycerophospho-ethanolamine acyltransferase (n-C18:0) | 2-Acyl-sn-glycero-3-phosphoethanolamine (n-C18:0) + ATP + Octadecanoate (n-C18:0) => AMP + Phosphatidylethanolamine (dioctadecanoyl, n-C18:0) + Diphosphate | cytosol | 2.3.1.40 | WP_082042581.1 | -
2-acyl-glycerophospho-glycerol acyltransferase (n-C18:0) | 2-Acyl-sn-glycero-3-phosphoglycerol (n-C18:0) + ATP + Octadecanoate (n-C18:0) => AMP + Phosphatidylglycerol (dioctadecanoyl, n-C18:0) + Diphosphate | cytosol | - | WP_082042581.1 | -
Acyl-(acyl carrier protein):phosphate acyltransferase (C18:1) | H+ + Cis-octadec-11-enoyl-[acyl-carrier protein] (n-C18:1) + Phosphate => Acyl carrier protein + Octadecanoyl-phosphate (n-C18:1) | cytosol | - | WP_008956801.1 and WP_040187493.1 | -
Acyl-phosphate:glycerol-3-phosphate acyltransferase (C18:1) | Glycerol 3-phosphate + Octadecanoyl-phosphate (n-C18:1) => 1-octadec-11-enoyl-sn-glycerol 3-phosphate + H+ + Phosphate | cytosol | - | WP_098180687.1 | -
1-octadec-7-enoyl-sn-glycerol 3-phosphate O-acyltransferase (n-C18:1) | 1-octadec-11-enoyl-sn-glycerol 3-phosphate + Cis-octadec-11-enoyl-[acyl-carrier protein] (n-C18:1) => Acyl carrier protein + 1,2-dioctadec-11-enoyl-sn-glycerol 3-phosphate | cytosol | 2.3.1.51 | WP_040183091.1 | -
CDP-diacylglycerol synthetase (n-C18:1) | CTP + H+ + 1,2-dioctadec-11-enoyl-sn-glycerol 3-phosphate => CDP-1,2-dioctadec-11-enoylglycerol + Diphosphate | cytosol | 2.7.7.41 | WP_040185033.1 | -
Phosphatidylglycerol synthase (n-C18:1) | CDP-1,2-dioctadec-11-enoylglycerol + Glycerol 3-phosphate => CMP + H+ + Phosphatidylglycerophosphate (dioctadec-11-enoyl, n-C18:1) | cytosol | 2.7.8.5 | WP_040187184.1 | -
Phosphatidylglycerol phosphate phosphatase (n-C18:1) | H2O + Phosphatidylglycerophosphate (dioctadec-11-enoyl, n-C18:1) => Phosphatidylglycerol (dioctadec-11-enoyl, n-C18:1) + Phosphate | cytosol | 3.1.3.27 | WP_040184754.1 or WP_040185657.1 or WP_098180623.1 | -
Phosphatidylserine syntase (n-C18:1) | CDP-1,2-dioctadec-11-enoylglycerol + L-Serine => CMP + H+ + Phosphatidylserine (dioctadec-11-enoyl, n-C18:1) | cytosol | 2.7.8.8 | WP_040183024.1 | -
Phosphatidylserine decarboxylase (n-C18:1) | H+ + Phosphatidylserine (dioctadec-11-enoyl, n-C18:1) => CO2 + Phosphatidylethanolamine (dioctadec-11-enoyl, n-C18:1) | cytosol | 4.1.1.65 | WP_040187898.1 | -
Phosphatidate phosphatase (n-C18:1) | H2O + 1,2-dioctadec-11-enoyl-sn-glycerol 3-phosphate => 1,2-Diacyl-sn-glycerol (dioctadec-11-enoyl, n-C18:1) + Phosphate | cytosol | - | - | -
Diacylglycerol kinase (n-C18:1) | 1,2-Diacyl-sn-glycerol (dioctadec-11-enoyl, n-C18:1) + ATP => ADP + H+ + 1,2-dioctadec-11-enoyl-sn-glycerol 3-phosphate | cytosol | - | WP_040183995.1 | -
Acylphosphatase (C18:1) | H2O + Octadecanoyl-phosphate (n-C18:1) => 2 H+ + Octadecenoate (n-C18:1) + Phosphate | cytosol | - | WP_040186692.1 | -
2-acyl-glycerophospho-ethanolamine acyltransferase (n-C18:1) | 2-Acyl-sn-glycero-3-phosphoethanolamine (n-C18:1) + ATP + Octadecenoate (n-C18:1) => AMP + Phosphatidylethanolamine (dioctadec-11-enoyl, n-C18:1) + Diphosphate | cytosol | - | WP_082042581.1 | -
2-acyl-glycerophospho-glycerol acyltransferase (n-C18:1) | 2-Acyl-sn-glycero-3-phosphoglycerol (n-C18:1) + ATP + Octadecenoate (n-C18:1) => AMP + Phosphatidylglycerol (dioctadec-11-enoyl, n-C18:1) + Diphosphate | cytosol | - | WP_082042581.1 | -
Diacylglycerol kinase (n-C16:0) | 1,2-Diacyl-sn-glycerol (dihexadecanoyl, n-C16:0) + ATP => ADP + H+ + 1,2-dihexadecanoyl-sn-glycerol 3-phosphate | cytosol | 2.7.1.107 | WP_040183995.1 | -
Glycerophosphodiester phosphodiesterase (Glycerophosphocholine) | Sn-Glycero-3-phosphocholine + H2O => Choline + Glycerol 3-phosphate + H+ | periplasm | 3.1.4.46 | - | -
Glycerophosphodiester phosphodiesterase (Glycerophosphoserine) | Glycerophosphoserine + H2O => Glycerol 3-phosphate + H+ + L-Serine | cytosol | 3.1.4.46 | WP_040187669.1 | -

Subsystem: Glycerophospholipid metabolism